Amino sugar and nucleotide sugar metabolism - Aliivibrio fischeri MJ11
KEGG pathway vfm00520
Organism: Aliivibrio fischeri MJ11 (Prokaryotes > Bacteria > other Gammaproteobacteria > Aliivibrio)
The steps and any description are KEGG's general ones. This genome's genes are matched to them by orthology.
Class: Metabolism > Glycan biosynthesis and metabolism

## UDP-MurNAc biosynthesis, Fru-6P => UDP-MurNAc (module M00995, complete in this genome)
(1) D-Fructose 6-phosphate => D-Glucosamine 6-phosphate. L-Glutamine + D-Fructose 6-phosphate <=> L-Glutamate + D-Glucosamine 6-phosphate (R00768, EC 2.6.1.16). Catalysed by glutamine---fructose-6-phosphate transaminase (isomerizing): glmS (VFMJ11_2493).
(2) D-Glucosamine 6-phosphate <=> alpha-D-Glucosamine 1-phosphate. alpha-D-Glucosamine 1-phosphate <=> D-Glucosamine 6-phosphate (R02060, EC 5.4.2.10). Catalysed by phosphoglucosamine mutase: glmM (VFMJ11_0481).
(3) alpha-D-Glucosamine 1-phosphate => N-Acetyl-alpha-D-glucosamine 1-phosphate. Acetyl-CoA + alpha-D-Glucosamine 1-phosphate <=> CoA + N-Acetyl-alpha-D-glucosamine 1-phosphate (R05332, EC 2.3.1.157). Catalysed by bifunctional UDP-N-acetylglucosamine pyrophosphorylase / glucosamine-1-phosphate N-acetyltransferase: glmU (VFMJ11_2697).
(4) N-Acetyl-alpha-D-glucosamine 1-phosphate => UDP-N-acetyl-alpha-D-glucosamine. UTP + N-Acetyl-alpha-D-glucosamine 1-phosphate <=> Diphosphate + UDP-N-acetyl-alpha-D-glucosamine (R00416, EC 2.7.7.23). Catalysed by bifunctional UDP-N-acetylglucosamine pyrophosphorylase / glucosamine-1-phosphate N-acetyltransferase: glmU.
(5) UDP-N-acetyl-alpha-D-glucosamine => UDP-N-acetyl-3-(1-carboxyvinyl)-D-glucosamine. Phosphoenolpyruvate + UDP-N-acetyl-alpha-D-glucosamine <=> UDP-N-acetyl-3-(1-carboxyvinyl)-D-glucosamine + Orthophosphate (R00660, EC 2.5.1.7). Catalysed by UDP-N-acetylglucosamine 1-carboxyvinyltransferase: murA (VFMJ11_0391).
(6) UDP-N-acetyl-3-(1-carboxyvinyl)-D-glucosamine => UDP-N-acetylmuramate. UDP-N-acetylmuramate + NAD+ <=> UDP-N-acetyl-3-(1-carboxyvinyl)-D-glucosamine + NADH + H+ (R03191, EC 1.3.1.98). Catalysed by UDP-N-acetylmuramate dehydrogenase: murB (VFMJ11_2545). Alternatively: UDP-N-acetylmuramate + NADP+ <=> UDP-N-acetyl-3-(1-carboxyvinyl)-D-glucosamine + NADPH + H+ (R03192, EC 1.3.1.98). Catalysed by UDP-N-acetylmuramate dehydrogenase: murB.

## UDP-Gal biosynthesis, Gal => UDP-Gal (module M00554, complete in this genome)
(1) alpha-D-Galactose => alpha-D-Galactose 1-phosphate. ATP + alpha-D-Galactose <=> ADP + alpha-D-Galactose 1-phosphate (R01092, EC 2.7.1.6). Catalysed by galactokinase: galK (VFMJ11_A0392).
(2) alpha-D-Galactose 1-phosphate <=> UDP-alpha-D-galactose. UDP-glucose + alpha-D-Galactose 1-phosphate <=> D-Glucose 1-phosphate + UDP-alpha-D-galactose (R00955, EC 2.7.7.12). Catalysed by UDPglucose--hexose-1-phosphate uridylyltransferase: galT (VFMJ11_A0391).

## UDP-GlcA/GalA biosynthesis, UDP-Glc => UDP-GlcA => UDP-GalA (module M00999, complete in this genome)
(1) UDP-glucose => UDP-glucuronate. UDP-glucose + H2O + 2 NAD+ <=> UDP-glucuronate + 2 NADH + 2 H+ (R00286, EC 1.1.1.22). Catalysed by UDPglucose 6-dehydrogenase: VFMJ11_0190.
(2) UDP-glucuronate <=> UDP-D-galacturonate (R01385, EC 5.1.3.6). Catalysed by UDP-glucuronate 4-epimerase: VFMJ11_0184.

## UDP-Glc biosynthesis, Glc => UDP-Glc (module M00549, partly present)
(1) alpha-D-Glucose => alpha-D-Glucose 6-phosphate. Reaction R01786 or R02189. No gene is listed for this step.
(2) alpha-D-Glucose 6-phosphate <=> D-Glucose 1-phosphate. D-Glucose 1-phosphate <=> alpha-D-Glucose 6-phosphate (R00959, EC 5.4.2.2). Catalysed by phosphoglucomutase: pgm (VFMJ11_0854).
(3) D-Glucose 1-phosphate <=> UDP-glucose. UTP + D-Glucose 1-phosphate <=> Diphosphate + UDP-glucose (R00289, EC 2.7.7.9). Catalysed by UTP--glucose-1-phosphate uridylyltransferase: galU (VFMJ11_0333).

## GDP-Man biosynthesis, Fru-6P => GDP-Man (module M01000, partly present)
(1) D-Fructose 6-phosphate <=> D-Mannose 6-phosphate. D-Mannose 6-phosphate <=> D-Fructose 6-phosphate (R00772, EC 5.3.1.8). Catalysed by mannose-6-phosphate isomerase: manA (VFMJ11_A0799).
(2) D-Mannose 6-phosphate <=> D-Mannose 1-phosphate (R01818, EC 5.4.2.8). Catalysed by phosphomannomutase: VFMJ11_1129.
(3) D-Mannose 1-phosphate <=> GDP-mannose. Reaction R00885. No gene is listed for this step.

## Further reactions
- 1,6-Anhydro-N-acetyl-beta-muramate => N-Acetylmuramic acid 6-phosphate. ATP + 1,6-Anhydro-N-acetyl-beta-muramate + H2O <=> ADP + N-Acetylmuramic acid 6-phosphate (R12755, EC 2.7.1.170). Catalysed by anhydro-N-acetylmuramic acid kinase: anmK (VFMJ11_A0539).
- N-Acetyl-D-glucosamine => N-Acetyl-D-glucosamine 6-phosphate. ATP + N-Acetyl-D-glucosamine <=> ADP + N-Acetyl-D-glucosamine 6-phosphate (R01201, EC 2.7.1.59). Catalysed by N-acetylglucosamine kinase: VFMJ11_1498.
- UDP-glucose <=> UDP-alpha-D-galactose (R00291, EC 5.1.3.2). Catalysed by UDP-glucose 4-epimerase: galE_2 (VFMJ11_0192), galE_1 (VFMJ11_A0390).
- D-Glucosamine 6-phosphate => D-Fructose 6-phosphate. D-Glucosamine 6-phosphate + H2O <=> D-Fructose 6-phosphate + Ammonia (R00765, EC 3.5.99.6). Catalysed by glucosamine-6-phosphate deaminase: nagB (VFMJ11_2478).
- Chitin => N-Acetyl-D-glucosamine. Chitin + H2O <=> N-Acetyl-D-glucosamine + Chitin (R01206, EC 3.2.1.14). Catalysed by chitinase: VFMJ11_0673, VFMJ11_1708.
- N-Acetyl-D-mannosamine => N-Acetyl-D-mannosamine 6-phosphate. ATP + N-Acetyl-D-mannosamine <=> ADP + N-Acetyl-D-mannosamine 6-phosphate (R02705, EC 2.7.1.60). Catalysed by N-acylmannosamine kinase: VFMJ11_0685.
- N-Acetyl-D-mannosamine 6-phosphate <=> N-Acetyl-D-glucosamine 6-phosphate. N-Acetyl-D-glucosamine 6-phosphate <=> N-Acetyl-D-mannosamine 6-phosphate (R02087, EC 5.1.3.9). Catalysed by N-acylglucosamine-6-phosphate 2-epimerase: VFMJ11_0684.
- N-Acetyl-D-glucosamine 6-phosphate => D-Glucosamine 6-phosphate. N-Acetyl-D-glucosamine 6-phosphate + H2O <=> D-Glucosamine 6-phosphate + Acetate (R02059, EC 3.5.1.25). Catalysed by N-acetylglucosamine-6-phosphate deacetylase: nagA_1 (VFMJ11_0683), nagA_2 (VFMJ11_0845).
- N-Acetyl-D-glucosamine => N-Acetyl-D-glucosamine 6-phosphate. Protein N(pi)-phospho-L-histidine + N-Acetyl-D-glucosamine <=> Protein histidine + N-Acetyl-D-glucosamine 6-phosphate (R05199, EC 2.7.1.193). Catalysed by sugar PTS system EIIA component: VFMJ11_2031; N-acetylglucosamine PTS system EIICBA or EIICB component: nagE_1 (VFMJ11_0846), nagE_2 (VFMJ11_A0487).
- D-Glucosamine => D-Glucosamine 6-phosphate. ATP + D-Glucosamine <=> ADP + D-Glucosamine 6-phosphate (R01961, EC 2.7.1.8). Catalysed by glucosamine kinase: VFMJ11_2253.
- Chitin => Chitobiose. Chitin + H2O <=> Chitobiose + Chitin (R02334, EC 3.2.1.14). Catalysed by chitinase: VFMJ11_0673, VFMJ11_1708.
- Chitobiose => N-Acetyl-D-glucosamine. Chitobiose + H2O <=> 2 N-Acetyl-D-glucosamine (R00022, EC 3.2.1.52). Catalysed by beta-N-acetylhexosaminidase: VFMJ11_A0540; hexosaminidase: VFMJ11_2254, VFMJ11_A1128.
- Chitobiose => N-Acetyl-D-glucosamine + N-Acetyl-alpha-D-glucosamine 1-phosphate. Chitobiose + Orthophosphate <=> N-Acetyl-D-glucosamine + N-Acetyl-alpha-D-glucosamine 1-phosphate (R09942, EC 2.4.1.280). Catalysed by N,N'-diacetylchitobiose phosphorylase: VFMJ11_2255.
- N-Acetylmuramic acid 6-phosphate <=> N-Acetyl-D-glucosamine 6-phosphate. (R)-Lactate + N-Acetyl-D-glucosamine 6-phosphate <=> N-Acetylmuramic acid 6-phosphate + H2O (R08555, EC 4.2.1.126). Catalysed by N-acetylmuramic acid 6-phosphate etherase: murQ (VFMJ11_1192).
- N-Acetylmuramate => N-Acetylmuramic acid 6-phosphate. N-Acetylmuramate + Protein N(pi)-phospho-L-histidine <=> N-Acetylmuramic acid 6-phosphate + Protein histidine (R08559, EC 2.7.1.192). Catalysed by sugar PTS system EIIA component: VFMJ11_2031; N-acetylmuramic acid PTS system EIICB component: VFMJ11_1193.
- alpha-D-Glucose 6-phosphate <=> beta-D-Fructose 6-phosphate (R02740, EC 5.3.1.9). Catalysed by glucose-6-phosphate isomerase: pgi (VFMJ11_0291).
- alpha-D-Glucose 6-phosphate <=> D-Fructose 6-phosphate (R13199, EC 5.3.1.9). Catalysed by glucose-6-phosphate isomerase: pgi.
- D-Glucose 1-phosphate <=> ADP-glucose. ATP + D-Glucose 1-phosphate <=> Diphosphate + ADP-glucose (R00948, EC 2.7.7.27). Catalysed by glucose-1-phosphate adenylyltransferase: glgC (VFMJ11_A0933).
- D-Glucose 1-phosphate => dTDP-glucose. dTTP + D-Glucose 1-phosphate <=> Diphosphate + dTDP-glucose (R02328, EC 2.7.7.24). Catalysed by glucose-1-phosphate thymidylyltransferase: rfbA (VFMJ11_0158).
- D-Glucose => alpha-D-Glucose 6-phosphate. Protein N(pi)-phospho-L-histidine + D-Glucose <=> Protein histidine + alpha-D-Glucose 6-phosphate (R02738, EC 2.7.1.199). Catalysed by sugar PTS system EIIA component: VFMJ11_2031; glucose PTS system EIICB or EIICBA component: ptsG (VFMJ11_1859); maltose/glucose PTS system EIICB component: malX (VFMJ11_1846); glucose PTS system EIICBA or EIICB component: VFMJ11_A0911.
- N-Acetyl-D-galactosamine => N-Acetyl-D-galactosamine 6-phosphate. N-Acetyl-D-galactosamine + Protein N(pi)-phospho-L-histidine <=> N-Acetyl-D-galactosamine 6-phosphate + Protein histidine (R08366, EC 2.7.1.-). Catalysed by N-acetylgalactosamine PTS system EIIA component: VFMJ11_A1119; N-acetylgalactosamine PTS system EIIB component: VFMJ11_A1122; N-acetylgalactosamine PTS system EIIC component: VFMJ11_A1121; N-acetylgalactosamine PTS system EIID component: VFMJ11_A1120.
- N-Acetyl-D-galactosamine 6-phosphate => D-Galactosamine 6-phosphate. N-Acetyl-D-galactosamine 6-phosphate + H2O <=> D-Galactosamine 6-phosphate + Acetate (R05168, EC 3.5.1.-). Catalysed by N-acetylgalactosamine-6-phosphate deacetylase: nagA_3 (VFMJ11_A1118).
- D-Galactosamine => D-Galactosamine 6-phosphate. D-Galactosamine + Protein N(pi)-phospho-L-histidine <=> D-Galactosamine 6-phosphate + Protein histidine (R08367, EC 2.7.1.-). Catalysed by N-acetylgalactosamine PTS system EIIA component: VFMJ11_A1119.

## Modules complete in this genome
- UDP-Gal biosynthesis, Gal => UDP-Gal (M00554)
- UDP-GlcNAc biosynthesis, prokaryotes, Fru-6P => UDP-GlcNAc (M00909)
- UDP-MurNAc biosynthesis, Fru-6P => UDP-MurNAc (M00995)
- UDP-GlcA/GalA biosynthesis, UDP-Glc => UDP-GlcA => UDP-GalA (M00999)
